A KEGG organism pathway
Organism: Bombiscardovia nodaiensis (Prokaryotes > Bacteria > Actinomycetota > Bombiscardovia)
Projected from a reference pathway through KEGG orthologs, so not all of it need apply to this organism.
Only part of this genome's gene assignments is listed here.

Reactions
L-Histidinol phosphate => L-Histidinol. L-Histidinol phosphate + H2O <=> L-Histidinol + Orthophosphate (R03013, EC 3.1.3.15). Catalysed by histidinol-phosphatase (PHP family): KIM372_15430.

The pathway described above: Histidine metabolism - Bombiscardovia nodaiensis
KEGG pathway bnk00340
Class: Metabolism > Amino acid metabolism
